MapMan bin: Lipid metabolism > lipid degradation > triacylglycerol lipase activities > diacyl-/triacylglycerol lipase activities > lipase (OBL)
Species: Gossypium hirsutum
Database: MapMan bin assignment (PLAZA 5.0)
Identifier: 5.7.1.2.3
Parent bin: Lipid metabolism > lipid degradation > triacylglycerol lipase activities > diacyl-/triacylglycerol lipase activities

Genes assigned to this bin (21):
Gohir.A05G261800, Gohir.D02G091200, Gohir.D11G050200, Gohir.A11G192800, Gohir.D11G050000, Gohir.D05G264000, Gohir.A11G046933, Gohir.A11G046700, Gohir.D11G050300, Gohir.A11G046600, Gohir.A09G076040, Gohir.A10G049800, Gohir.D11G199500, Gohir.D11G050400, Gohir.A11G046800, Gohir.D10G050450, Gohir.A03G077412, Gohir.D11G050100, Gohir.D11G050250, Gohir.A11G046900, Gohir.A11G046966
